Coro2a
Organism: Mus musculus (translated from human by orthology)
Identifier: Q8C0P5
Protein name: Coronin-2A

Regulation collected from pathway and interaction resources:
Myc (Myc proto-oncogene protein) inhibits Coro2a [SPIKE; PMID 17093053]
Foxp3 (Forkhead box protein P3) regulates transcription of Coro2a [HTRIdb; PMID 20554955]